One subsystem of EMBL GEMs Amycolatopsis balhimycina FH 1894 DSM 44591, a genome-scale metabolic model of Amycolatopsis balhimycina FH 1894 DSM 44591: 3 reactions and 2 genes.
The model file names no subsystems; reactions are grouped by the subsystem or pathway that their identifiers have in BiGG, VMH, KEGG or MetaCyc, so a group may be only a fragment of its pathway.

1. DCTP deaminase, EC 3.5.4.13
   CTP + H+ + H2O → Ammonium + UTP  (cytosol)
   Genes: WP_020642369.1

2. ITP:cytidine 5'-phosphotransferase, EC 2.7.1.48
   Cytidine + ITP → CMP + H+ + IDP  (cytosol)
   Genes: WP_020642325.1

3. Uridine kinase (ITP:Uridine), EC 2.7.1.48
   ITP + Uridine → H+ + IDP + UMP  (cytosol)
   Genes: WP_020642325.1

Genes: WP_020642369.1, WP_020642325.1

Subsystem: Pyrimidine metabolism